# Protein modification > S-glutathionylation > glutaredoxin

Organism: Tarenaya hassleriana
Source: MapMan bin assignment (PLAZA 5.0)

Genes assigned to this bin (26):
- THA.LOC104801158
- THA.LOC104801258
- THA.LOC104802206
- THA.LOC104802207
- THA.LOC104802370
- THA.LOC104802555
- THA.LOC104804440
- THA.LOC104811005
- THA.LOC104812618
- THA.LOC104812678
- THA.LOC104814233
- THA.LOC104814309
- THA.LOC104814543
- THA.LOC104817521
- THA.LOC104817522
- THA.LOC104817523
- THA.LOC104818215
- THA.LOC104820063
- THA.LOC104820246
- THA.LOC104820430
- THA.LOC104821478
- THA.LOC104824668
- THA.LOC104825328
- THA.LOC104826260
- THA.LOC104827115
- THA.LOC104827535

Identifier: 18.8.1
Parent bin: Protein modification > S-glutathionylation
